Organism: Poseidonibacter parvus LPB0137, genome GCF_001956695.1 (Campylobacterota); 32 of 33 orthologous groups of one pathway present.

- RplA, Ribosomal protein L1 (COG0081): LPB137_RS11620 (WP_076088254.1, 229 aa)
- RplB, Ribosomal protein L2 (COG0090): LPB137_RS04530 (WP_076084952.1, 275 aa)
- RplC, Ribosomal protein L3 (COG0087): LPB137_RS04515 (WP_076084944.1, 191 aa)
- RplD, Ribosomal protein L4 (COG0088): LPB137_RS04520 (WP_076084947.1, 203 aa)
- RplE, Ribosomal protein L5 (COG0094): LPB137_RS04575 (WP_076084980.1, 182 aa)
- RplF, Ribosomal protein L6P/L9E (COG0097): LPB137_RS04590 (WP_076084989.1, 177 aa)
- RplI, Ribosomal protein L9 (COG0359): LPB137_RS08870 (WP_076087180.1, 148 aa)
- RplJ, Ribosomal protein L10 (COG0244): LPB137_RS11615 (WP_076088252.1, 162 aa)
- RplK, Ribosomal protein L11 (COG0080): LPB137_RS11625 (WP_076088256.1, 141 aa)
- RplL, Ribosomal protein L7/L12 (COG0222): LPB137_RS11610 (WP_076088250.1, 123 aa)
- RplM, Ribosomal protein L13 (COG0102): LPB137_RS01045 (WP_076083216.1, 139 aa)
- RplN, Ribosomal protein L14 (COG0093): LPB137_RS04565 (WP_076084974.1, 122 aa)
- RplO, Ribosomal protein L15 (COG0200): LPB137_RS04605 (WP_076084997.1, 132 aa)
- RplP, Ribosomal protein L16/L10AE (COG0197): LPB137_RS04550 (WP_076084964.1, 141 aa)
- RplQ, Ribosomal protein L17 (COG0203): LPB137_RS06555 (WP_076086009.1, 116 aa)
- RplR, Ribosomal protein L18 (COG0256): LPB137_RS04595 (WP_076084992.1, 119 aa)
- RplS, Ribosomal protein L19 (COG0335): LPB137_RS02080 (WP_076083750.1, 118 aa)
- RplT, Ribosomal protein L20 (COG0292): LPB137_RS01140 (WP_076083257.1, 118 aa)
- RplU, Ribosomal protein L21 (COG0261): LPB137_RS10600 (WP_076087830.1, 105 aa)
- RplV, Ribosomal protein L22 (COG0091): LPB137_RS04540 (WP_076084958.1, 110 aa)
- RplW, Ribosomal protein L23 (COG0089): LPB137_RS04525 (WP_076084950.1, 93 aa)
- RplX, Ribosomal protein L24 (COG0198): LPB137_RS04570 (WP_076084977.1, 79 aa)
- RplY, Ribosomal protein L25 (general stress protein Ctc) (COG1825): LPB137_RS04205 (WP_076084780.1, 178 aa)
- RpmA, Ribosomal protein L27 (COG0211): LPB137_RS10595 (WP_076087828.1, 84 aa)
- RpmB, Ribosomal protein L28 (COG0227): LPB137_RS09805 (WP_076087535.1, 62 aa)
- RpmC, Ribosomal protein L29 (COG0255): LPB137_RS04555 (WP_076084968.1, 63 aa)
- RpmE, Ribosomal protein L31 (COG0254): LPB137_RS00475 (WP_076082916.1, 68 aa)
- RpmF, Ribosomal protein L32 (COG0333): LPB137_RS12295 (WP_076088495.1, 50 aa)
- RpmG, Ribosomal protein L33 (COG0267): LPB137_RS11645 (WP_076088262.1, 56 aa)
- RpmH, Ribosomal protein L34 (COG0230): LPB137_RS10675 (WP_076087857.1, 44 aa)
- RpmI, Ribosomal protein L35 (COG0291): LPB137_RS01145 (WP_076083259.1, 65 aa)
- RpmJ, Ribosomal protein L36 (COG0257): LPB137_RS06530 (WP_072682678.1, 37 aa)
Not found in this genome: RpmD (COG1841)

Pathway or system: Ribosome 50S subunit.
